Organism: Mus musculus

Inferred computationally, by protein orthology, from the curated human pathway; names of forms and residue numbers follow that pathway's proteins.

Steps, following the curated links (steps without a link are placed after those that make their inputs):

Reaction 1: 2-4 nt.backtracking of Pol II complex on the template leading to elongation pausing
Processive elongation complex → Paused processive elongation complex
Takes place in: nucleoplasm
Where:
  Processive elongation complex = complex of NELF complex, P-TEFb complex, TCEA1, DSIF complex, Elongating transcript in processive Pol II mediated elongation, FACT complex, PAF1C, AFF4, MLLT1, ELL, CTDP1, EAF1, Elongin Complex, IWS1, NTP(4-), RNA Polymerase II holoenzyme complex (hyperphosphorylated):TFIIF complex, EAF2, SUPT6H, MLLT3
  NELF complex = complex of NELFB, NELFCD, NELFA, NELFE
  P-TEFb complex = complex of CCNT1,CCNT2,CCNK, CDK9
  CCNT1,CCNT2,CCNK = any of CCNK, CCNT1, CCNT2
  DSIF complex = complex of p-SUPT5H (Supt5), SUPT4H1 (Supt4a)
  p-SUPT5H (Supt5): with phosphorylated residue
  FACT complex = complex of SSRP1, Supt16h (Supt16)
  PAF1C = complex of CDC73, Skic8, CTR9, PAF1, LEO1, Ghost homologue of RTF1
  Elongin Complex = complex of Eloa, Elongin B:C complex
  Elongin B:C complex = complex of Eloc, Elob
  NTP(4-) = nucleoside 5'-triphoshate(4-)
  RNA Polymerase II holoenzyme complex (hyperphosphorylated):TFIIF complex = complex of RNA Polymerase II holoenzyme complex (hyperphosphorylated), TFIIF
  RNA Polymerase II holoenzyme complex (hyperphosphorylated) = complex of p-S2,S5(CTD)-POLR2A (Polr2a), POLR2D, POLR2L, POLR2G, POLR2E, POLR2I, POLR2J, POLR2F, POLR2B, POLR2K, POLR2H, POLR2C
  p-S2,S5(CTD)-POLR2A (Polr2a): with O-phospho-L-serine at 1843, O-phospho-L-serine at 1847, O-phospho-L-serine at 1850, O-phospho-L-serine at 1857, O-phospho-L-serine at 1861, O-phospho-L-serine at 1864, O-phospho-L-serine at 1868, O-phospho-L-serine at 1871, O-phospho-L-serine at 1875, O-phospho-L-serine at 1878, O-phospho-L-serine at 1882, O-phospho-L-serine at 1889, O-phospho-L-serine at 1892, O-phospho-L-serine at 1896, O-phospho-L-serine at 1899, O-phospho-L-serine at 1906, O-phospho-L-serine at 1910, O-phospho-L-serine at 1913, O-phospho-L-serine at 1917, O-phospho-L-serine at 1920, O-phospho-L-serine at 1924, O-phospho-L-serine at 1927, O-phospho-L-serine at 1931, O-phospho-L-serine at 1934
  TFIIF = complex of GTF2F2, GTF2F1
  Paused processive elongation complex = complex of NELF complex, P-TEFb complex, TCEA1, DSIF complex, Elongating transcript in processive Pol II mediated elongation, FACT complex, PAF1C, AFF4, MLLT1, ELL, CTDP1, EAF1, Elongin Complex, IWS1, RNA Polymerase II holoenzyme complex (hyperphosphorylated):TFIIF complex, EAF2, SUPT6H, MLLT3
PMID: 12676794
Follows, from another pathway: Addition of nucleotides leads to transcript elongation
Followed by: step 2

Reaction 2: Resumption of elongation after recovery from pausing
Paused processive elongation complex → Processive elongation complex
Takes place in: nucleoplasm
PMID: 12676794
Leads on, in another pathway, to: Pol II elongation complex moves on the template as transcript elongates

Reaction 3: 7-14 nt. Backtracking of Pol II complex on the template leading to elongation arrest
Processive elongation complex → Processive elongation complex
Takes place in: nucleoplasm
PMID: 12676794
Follows, from another pathway: Addition of nucleotides leads to transcript elongation
Followed by: step 6, step 4

Reaction 4: TFIIS-mediated recovery of elongation from arrest
Processive elongation complex → Processive elongation complex
Takes place in: nucleoplasm
PMID: 12676794
Leads on, in another pathway, to: Pol II elongation complex moves on the template as transcript elongates

Reaction 5: Elongating transcript encounters a lesion in the template
Processive elongation complex → NELF complex + P-TEFb complex + TCEA1 + DSIF complex + FACT complex + PAF1C + AFF4 + MLLT1 + TFIIF + damaged DNA substrate:nascent mRNA hybrid + ELL + CTDP1 + EAF1 + Elongin Complex + IWS1 + RNA Polymerase II holoenzyme complex (hyperphosphorylated) + NTP(4-) + EAF2 + SUPT6H + MLLT3
Takes place in: nucleoplasm
PMID: 15489290, 11859374
Follows, from another pathway: Addition of nucleotides leads to transcript elongation

Reaction 6: Abortive termination of elongation after arrest
Processive elongation complex → Aborted elongation complex after arrest
Takes place in: nucleoplasm
Where:
  Aborted elongation complex after arrest = complex of NELF complex, P-TEFb complex, TCEA1, DSIF complex, Elongating transcript in processive Pol II mediated elongation, FACT complex, PAF1C, AFF4, MLLT1, TFIIF, ELL, CTDP1, EAF1, Elongin Complex, IWS1, RNA Polymerase II holoenzyme complex (hyperphosphorylated), EAF2, SUPT6H, MLLT3
PMID: 12676794

Reaction 7: Formation of Elongin BC complex
Eloc + Elob → Elongin B:C complex
Takes place in: nucleoplasm
PMID: 7660129, 7660122, 7660130
Followed by: step 8

Reaction 8: Formation of Elongin complex
Eloa + Elongin B:C complex → Elongin Complex
Takes place in: nucleoplasm
PMID: 7660129, 7660122, 7660130
Leads on, in another pathway, to: Recruitment of elongation factors to form elongation complex

Reaction 9: Formation of DSIF complex
p-SUPT5H (Supt5) + SUPT4H1 (Supt4a) → DSIF complex
Takes place in: nucleoplasm
PMID: 9450929
Leads on, in another pathway, to: DSIF complex binds to RNA Pol II (hypophosphorylated)

Reaction 10: Fall Back to Closed Pre-initiation Complex
pol II open pre-initiation complex → pol II closed pre-initiation complex
Takes place in: nucleoplasm
Where:
  pol II open pre-initiation complex = complex of TFIIA, GTF2B, Open DNA -10 to +2 containing RNA Polymerase II promoter, TFIID, TFIIH, RNA Polymerase II (unphosphorylated):TFIIF complex, TFIIE
  TFIIA = complex of GTF2A2, GTF2A1(275-376) (Gtf2a1), GTF2A1(1-274) (Gtf2a1)
  TFIID = complex of TAF2, TAF1, TAF13, TAF15, TAF10, TAF12, TAF7,TAF7L, TAF4, TAF9B, TAF6, TAF11, TAF3, TAF4B, TAF9, TAF5, TAF8, TBP
  TAF7,TAF7L = any of TAF7, TAF7L
  TFIIH = complex of GTF2H1, GTF2H3, GTF2H5, GTF2H4, CAK, ERCC2, ERCC3, GTF2H2
  CAK = complex of CDK7, CCNH, MNAT1
  RNA Polymerase II (unphosphorylated):TFIIF complex = complex of RNA Polymerase II holoenzyme complex (unphosphorylated), TFIIF
  RNA Polymerase II holoenzyme complex (unphosphorylated) = complex of POLR2D, POLR2L, POLR2G, POLR2A, POLR2E, POLR2I, POLR2J, POLR2F, POLR2B, POLR2H, POLR2K, POLR2C
  TFIIE = complex of GTF2E2, GTF2E1
  pol II closed pre-initiation complex = complex of pol II promoter:TFIID:TFIIA:TFIIB:Pol II:TFIIF complex, TFIIH, TFIIE
  pol II promoter:TFIID:TFIIA:TFIIB:Pol II:TFIIF complex = complex of RNA Polymerase II (unphosphorylated):TFIIF complex, pol II promoter:TFIID:TFIIA:TFIIB complex
  pol II promoter:TFIID:TFIIA:TFIIB complex = complex of TFIIA, GTF2B, pol II promoter:TFIID complex
  pol II promoter:TFIID complex = complex of TFIID, DNA containing RNA Polymerase II promoter
PMID: 2449431
Follows, from another pathway: RNA Polymerase II Promoter Opening: First Transition

Reaction 11: Abortive Initiation After Second Transition
pol II transcription complex containing 4-9 nucleotide long transcript → RNA Polymerase II (unphosphorylated):TFIIF complex + TFIIH + template DNA:4-9 nucleotide transcript hybrid + TFIIE
Takes place in: nucleoplasm
Where:
  pol II transcription complex containing 4-9 nucleotide long transcript = complex of RNA Polymerase II (unphosphorylated):TFIIF complex, TFIIH, template DNA:4-9 nucleotide transcript hybrid, TFIIE
PMID: 1939271
Follows, from another pathway: Addition of Nucleotides 5 through 9 on the growing Transcript

Reaction 12: Formation of P-TEFb complex
CCNT1,CCNT2,CCNK + CDK9 → P-TEFb complex
Takes place in: nucleoplasm
PMID: 11884399
Leads on, in another pathway, to: Hyperphosphorylation (Ser2) of RNA Pol II CTD by P-TEFb complex

Reaction 13: Formation of FACT complex
SSRP1 + Supt16h (Supt16) → FACT complex
Takes place in: nucleoplasm
PMID: 9489704, 8370526
Leads on, in another pathway, to: Recruitment of elongation factors to form elongation complex

Reaction 14: Abortive initiation after formation of the first phosphodiester bond
pol II transcription complex → TFIIA + template DNA with first transcript dinucleotide, opened to +8 position + GTF2B + TFIID + RNA Polymerase II (unphosphorylated):TFIIF complex + TFIIH + TFIIE
Takes place in: nucleoplasm
Where:
  pol II transcription complex = complex of TFIIA, template DNA with first transcript dinucleotide, opened to +8 position, GTF2B, TFIID, RNA Polymerase II (unphosphorylated):TFIIF complex, TFIIH, TFIIE
PMID: 1939271
Follows, from another pathway: Newly Formed Phosphodiester Bond Stabilized and PPi Released

Reaction 15: Formation of NELF complex
NELFB + NELFCD + NELFA + NELFE → NELF complex
Takes place in: nucleoplasm
PMID: 10199401
Leads on, in another pathway, to: Formation of DSIF:NELF:early elongation complex

Reaction 16: Abortive Initiation Before Second Transition
Pol II Promoter Escape Complex → TFIIA + GTF2B + TFIID + DNA containing Pol II promoter with transcript with 2 or 3 nucleotides + RNA Polymerase II (unphosphorylated):TFIIF complex + TFIIH + TFIIE
Takes place in: nucleoplasm
Where:
  Pol II Promoter Escape Complex = complex of TFIIA, GTF2B, TFIID, DNA containing Pol II promoter with transcript with 2 or 3 nucleotides, RNA Polymerase II (unphosphorylated):TFIIF complex, TFIIH, TFIIE
PMID: 1939271
Follows, from another pathway: Addition of the third nucleotide on the nascent transcript; Addition of the fourth nucleotide on the Nascent Transcript: Second Transition

Reaction 17: Abortive termination of early transcription elongation by DSIF:NELF
DSIF:NELF:early elongation complex → DSIF:NELF:early elongation complex
Takes place in: nucleoplasm
Where:
  DSIF:NELF:early elongation complex = complex of NELF complex, RNA Pol II (hypophosphorylated) complex bound to DSIF protein
  RNA Pol II (hypophosphorylated) complex bound to DSIF protein = complex of RNA Pol II (hypophosphorylated):capped pre-mRNA complex, DSIF complex
  RNA Pol II (hypophosphorylated):capped pre-mRNA complex = complex of capped pre-mRNA, CTDP1, Cap Binding Complex (CBC), RNA Polymerase II holoenzyme complex (hypophosphorylated):TFIIF complex
  Cap Binding Complex (CBC) = complex of NCBP1, NCBP2
  RNA Polymerase II holoenzyme complex (hypophosphorylated):TFIIF complex = complex of POLR2D, POLR2L, POLR2G, POLR2F, POLR2K, TFIIF, p-S5(CTD)-POLR2A (Polr2a), POLR2E, POLR2I, POLR2J, POLR2B, POLR2H, POLR2C
  p-S5(CTD)-POLR2A (Polr2a): with O-phospho-L-serine at 1843, O-phospho-L-serine at 1850, O-phospho-L-serine at 1857, O-phospho-L-serine at 1864, O-phospho-L-serine at 1871, O-phospho-L-serine at 1878, O-phospho-L-serine at 1892, O-phospho-L-serine at 1899, O-phospho-L-serine at 1906, O-phospho-L-serine at 1913, O-phospho-L-serine at 1920, O-phospho-L-serine at 1927, O-phospho-L-serine at 1934
PMID: 10916156, 12676794
Follows, from another pathway: Formation of DSIF:NELF:early elongation complex

Genes (79): Aff4, Ccnh, Ccnk, Ccnt1, Ccnt2, Cdc73, Cdk7, Cdk9, Ctdp1, Ctr9, Eaf1, Eaf2, Ell, Eloa, Elob, Eloc, Ercc2, Ercc3, Gtf2a1, Gtf2a2, Gtf2b, Gtf2e1, Gtf2e2, Gtf2f1, Gtf2f2, Gtf2h1, Gtf2h2, Gtf2h3, Gtf2h4, Gtf2h5, Iws1, Leo1, Mllt1, Mllt3, Mnat1, Ncbp1, Ncbp2, Nelfa, Nelfb, Nelfcd, Nelfe, Paf1, Polr2a, Polr2b, Polr2c, Polr2d, Polr2e, Polr2f, Polr2g, Polr2h, Polr2i, Polr2j, Polr2k, Polr2l, Skic8, Ssrp1, Supt16, Supt4a, Supt5, Supt6, Taf1, Taf10, Taf11, Taf12, Taf13, Taf15, Taf2, Taf3, Taf4, Taf4b, Taf5, Taf6, Taf7, Taf7l, Taf8, Taf9, Taf9b, Tbp, Tcea1

Name of the pathway: RNA Polymerase II Pre-transcription Events
Reactome R-MMU-674695

Parent pathway: RNA Polymerase II Transcription

PMID: 14969722